Organism: Rummeliibacillus stabekisii PP9, genome GCF_001617605.1 (Bacilli); 7 of 9 orthologous groups of one pathway present.

- SecA, Preprotein translocase subunit SecA (COG0653): ATY39_RS01335 (WP_066784716.1, 835 aa)
- SecE, Preprotein translocase subunit SecE (COG0690): ATY39_RS14470 (WP_066790958.1, 61 aa)
- SecG, Protein translocase subunit SecG (COG1314): ATY39_RS10265 (WP_066789434.1, 74 aa)
- SecY, Preprotein translocase subunit SecY (COG0201): ATY39_RS14300 (WP_066790875.1, 428 aa)
- Srp, Signal recognition particle GTPase Srp/Ffh (COG0541): ATY39_RS02495 (WP_066785354.1, 451 aa)
- FtsY, Signal recognition particle GTPase FtsY (COG0552): ATY39_RS02485 (WP_066785349.1, 421 aa)
- YidC, Membrane protein insertase Oxa1/YidC/SpoIIIJ (COG0706): ATY39_RS12670 (WP_066790304.1, 282 aa)
Not found in this genome: SecB (COG1952), Oxa1 (COG1422)

Pathway or system: Sec pathway.
